L-phenylalanine biosynthesis in Psychrobacter nivimaris

Class: Amino-acid biosynthesis. Proteins placed by automatic annotation (unreviewed entries).

Sub-pathway: phenylpyruvate from prephenate
Step 1 of 1: prephenate dehydratase (EC 4.2.1.51); chorismate mutase (EC 5.4.99.5). Genes: FQV37_544 (A0A6N7BWP1)
  prephenate + H(+) = 3-phenylpyruvate + CO2 + H2O [RHEA:21648]
  chorismate = prephenate [RHEA:13897]
